Organism: Cyanidioschyzon merolae
Source: MapMan bin assignment (Mercator4 X4, Ensembl Plants 39)

Family (1):
CYME_CMN286C

Family (2):
- CYME_CMK288C (probable potassium transporter)
- CYME_CMS232C (K efflux antiporter KEA1)

MapMan bin: Solute transport > carrier-mediated transport > CPA superfamily
Identifier: 24.2.8
Parent bin: Solute transport > carrier-mediated transport
Child terms with annotated genes: Solute transport > carrier-mediated transport > CPA superfamily > CPA-1 family (1); Solute transport > carrier-mediated transport > CPA superfamily > CPA-2 family (2)
